AMP biosynthesis via salvage pathway in Sphenodon punctatus

Class: Purine metabolism. Proteins placed by automatic annotation (unreviewed entries).

Sub-pathway: AMP from adenine
Step 1 of 1: adenine phosphoribosyltransferase (EC 2.4.2.7). Genes: ENSSPUG00000007056.1 (A0A8D0GNZ3)
  AMP + diphosphate = 5-phospho-alpha-D-ribose 1-diphosphate + adenine [RHEA:16609]

Sub-pathway: AMP from adenosine
Step 1 of 1: adenosine kinase (EC 2.7.1.20). Genes: ENSSPUG00000009726.1 (A0A8D0GSG2), ADK (A0A8D0GWF8)
  adenosine + ATP = AMP + ADP + H(+) [RHEA:20824]
